L-proline biosynthesis in Paenibacillus algorifonticola

Class: Amino-acid biosynthesis. Proteins placed by automatic annotation (unreviewed entries).

Sub-pathway: L-glutamate 5-semialdehyde from L-glutamate
Step 1 of 2: glutamate 5-kinase (EC 2.7.2.11). Genes: proB (SAMN04487969_104320, A0A1I2C905)
  L-glutamate + ATP = L-glutamyl 5-phosphate + ADP [RHEA:14877]
Step 2 of 2: glutamate-5-semialdehyde dehydrogenase (EC 1.2.1.41). Genes: proA (SAMN04487969_104321, A0A1I2C7J8)
  L-glutamate 5-semialdehyde + phosphate + NADP(+) = L-glutamyl 5-phosphate + NADPH + H(+) [RHEA:19541]

Sub-pathway: L-glutamate 5-semialdehyde from L-ornithine
Step 1 of 1: ornithine aminotransferase (EC 2.6.1.13). Genes: rocD (SAMN04487969_14515, A0A1I2IW73)
  a 2-oxocarboxylate + L-ornithine = L-glutamate 5-semialdehyde + an L-alpha-amino acid [RHEA:13877]

Sub-pathway: L-proline from L-glutamate 5-semialdehyde
Step 1 of 1: pyrroline-5-carboxylate reductase (EC 1.5.1.2). Genes: proC (SAMN04487969_102163, A0A1I1ZY35), proC (SAMN04487969_104322, A0A1I2C785)
  L-proline + NAD(+) = (S)-1-pyrroline-5-carboxylate + NADH + 2 H(+) [RHEA:14105]
  L-proline + NADP(+) = (S)-1-pyrroline-5-carboxylate + NADPH + 2 H(+) [RHEA:14109]
